# Vesicle trafficking > ER export trafficking > Coat protein II (COPII) coatomer machinery > coat protein recruiting > Sar1-GTPase-regulating protein (Sec16)

Organism: Coffea canephora
Source: MapMan bin assignment (PLAZA 5.0)

Genes assigned to this bin (1):
- Cc08_g12380

Identifier: 22.1.1.2.3
Parent bin: Vesicle trafficking > ER export trafficking > Coat protein II (COPII) coatomer machinery > coat protein recruiting
